Cortisol synthesis and secretion - Prionailurus bengalensis (leopard cat)
KEGG pathway pbg04927
Organism: Prionailurus bengalensis (leopard cat) (Eukaryotes > Animals > Mammals > Carnivora)
Genes are placed on KEGG's reference pathway by orthology. The organism may not use every step.
Class: Organismal Systems > Endocrine system

Interactions and regulation (reference wiring, genes placed by orthology):
* Key: -> activation, -| inhibition, => induced expression, =| repressed expression, --- binding, -+- dissociation, ..> indirect effect, -/- lost interaction, ... state change.
* MC2R --- MRAP
* POMC -> MC2R
* MC2R -> 122467218 [GNAS]/122467219 [GNAS]
* 122467218 [GNAS]/122467219 [GNAS] -> ADCY1 group (ADCY1, ADCY2, ADCY3, ADCY4, ADCY5, ADCY6, ADCY7, ADCY8, ADCY9)
* ADCY1 group -> 3',5'-Cyclic AMP
* 3',5'-Cyclic AMP -> PRKACB/PRKACA
* PRKACB/PRKACA -| KCNK2
* PRKACB/PRKACA -> NR5A1; NR4A1; SP1; PBX1; CREB1 group (CREB1, ATF2, ATF4, CREB3, CREB3L4, CREB3L1, CREB3L3, CREB3L2, CREB5, ATF6B)
* NR5A1 => 122496110 [CYP11B1]/122496111 [CYP11B1]; 122493194 [CYP17A]; STAR; NCEH1
* KCNK2 -> CACNA1G/CACNA1H/CACNA1I (indirect effect)
* CREB1 group => STAR; 122496110 [CYP11B1]/122496111 [CYP11B1]; 122493194 [CYP17A]; NCEH1
* PBX1 => 122496110 [CYP11B1]/122496111 [CYP11B1]; 122493194 [CYP17A]; STAR; NCEH1
* SP1 => 122496110 [CYP11B1]/122496111 [CYP11B1]; 122493194 [CYP17A]; STAR; NCEH1
* NR4A1 => 122496110 [CYP11B1]/122496111 [CYP11B1]; 122493194 [CYP17A]; STAR; NCEH1
* AGT -> AGTR1
* AGTR1 -> GNA11/122474691 [GNAQ]
* GNA11/122474691 [GNAQ] -> PLCB2 group (PLCB2, PLCB3, PLCB1, PLCB4)
* GNA11/122474691 [GNAQ] -| KCNK2 (indirect effect)
* PLCB2 group -> D-myo-Inositol 1,4,5-trisphosphate
* D-myo-Inositol 1,4,5-trisphosphate -> ITPR1/ITPR2/ITPR3
* NR0B1 -| NR5A1
* Calcium cation -| KCNK2

Genes:
* 122481024: 3 beta-hydroxysteroid dehydrogenase/Delta 5-->4-isomerase [K00070; EC 1.1.1.145, 5.3.3.1]
* 122496110: cytochrome P450 11B1, mitochondrial-like isoform X1 [K00497; EC 1.14.15.4]
* 122496111: cytochrome P450 11B1, mitochondrial-like isoform X1 [K00497; EC 1.14.15.4]
* 122468436: cholesterol side-chain cleavage enzyme, mitochondrial isoform X1 [K00498; EC 1.14.15.6]
* 122493194: steroid 17-alpha-hydroxylase/17,20 lyase [K00512; EC 1.14.14.19, 1.14.14.32]
* 122478273: steroid 21-hydroxylase [K00513; EC 1.14.14.16]
* AGTR1 (122491879): type-1 angiotensin II receptor [K04166]
* MC2R (122471033): melanocortin 2 receptor [K04200]
* PRKACB (122480698): cAMP-dependent protein kinase catalytic subunit beta isoform X1 [K04345; EC 2.7.11.11]
* PRKACA (122486980): cAMP-dependent protein kinase catalytic subunit alpha isoform X1 [K04345; EC 2.7.11.11]
* ATF4 (122472782): cyclic AMP-dependent transcription factor ATF-4 [K04374]
* ATF2 (122481480): cyclic AMP-dependent transcription factor ATF-2 isoform X1 [K04450]
* NR4A1 (122473418): nuclear receptor subfamily 4 group A member 1 [K04465]
* 122467218: guanine nucleotide-binding protein G(s) subunit alpha isoform X1 [K04632]
* 122467219: neuroendocrine secretory protein 55 [K04632]
* 122474691: guanine nucleotide-binding protein G(q) subunit alpha isoform X1 [K04634]
* GNA11 (122486676): guanine nucleotide-binding protein subunit alpha-11 [K04635]
* SP1 (122473480): transcription factor Sp1 [K04684]
* CACNA1C (122473119): voltage-dependent L-type calcium channel subunit alpha-1C isoform X1 [K04850]
* CACNA1D (122487331): voltage-dependent L-type calcium channel subunit alpha-1D isoform X1 [K04851]
* CACNA1F (122477612): voltage-dependent L-type calcium channel subunit alpha-1F isoform X1 [K04853]
* CACNA1G (122485369): voltage-dependent T-type calcium channel subunit alpha-1G isoform X1 [K04854]
* CACNA1H (122471886): voltage-dependent T-type calcium channel subunit alpha-1H isoform X1 [K04855]
* CACNA1I (122472785): voltage-dependent T-type calcium channel subunit alpha-1I [K04856]
* CACNA1S (122476562): voltage-dependent L-type calcium channel subunit alpha-1S isoform X1 [K04857]
* KCNA4 (122483653): potassium voltage-gated channel Shaker-related subfamily A member 4 [K04877]
* KCNK2 (122476621): potassium channel subfamily K member 2 [K04913]
* KCNK3 (122497360): potassium channel subfamily K member 3 [K04914]
* ITPR1 (122487457): inositol 1,4,5-trisphosphate receptor type 1 isoform X1 [K04958]
* ITPR2 (122472170): inositol 1,4,5-triphosphate receptor type 2 [K04959]
* ITPR3 (122489417): inositol 1,4,5-trisphosphate receptor type 3 isoform X1 [K04960]
* POMC (122467116): proopiomelanocortin [K05228]
* PLCB2 (122468783): 1-phosphatidylinositol 4,5-bisphosphate phosphodiesterase beta-2 isoform X1 [K05858; EC 3.1.4.11]
* PLCB3 (122483945): 1-phosphatidylinositol 4,5-bisphosphate phosphodiesterase beta-3 isoform X1 [K05858; EC 3.1.4.11]
* PLCB1 (122496559): 1-phosphatidylinositol 4,5-bisphosphate phosphodiesterase beta-1 isoform X1 [K05858; EC 3.1.4.11]
* PLCB4 (122496563): 1-phosphatidylinositol 4,5-bisphosphate phosphodiesterase beta-4 isoform X1 [K05858; EC 3.1.4.11]
* CREB1 (122481695): cyclic AMP-responsive element-binding protein 1 isoform X1 [K05870]
* ADCY1 (122487650): adenylate cyclase type 1 isoform X1 [K08041; EC 4.6.1.1]
* ADCY2 (122495529): adenylate cyclase type 2 isoform X1 [K08042; EC 4.6.1.1]
* ADCY3 (122497386): adenylate cyclase type 3 isoform X1 [K08043; EC 4.6.1.1]
* ADCY4 (122468944): adenylate cyclase type 4 isoform X1 [K08044; EC 4.6.1.1]
* ADCY5 (122491521): adenylate cyclase type 5 [K08045; EC 4.6.1.1]
* ADCY6 (122472335): adenylate cyclase type 6 isoform X1 [K08046; EC 4.6.1.1]
* ADCY7 (122494184): adenylate cyclase type 7 isoform X1 [K08047; EC 4.6.1.1]
* ADCY8 (122495819): adenylate cyclase type 8 isoform X1 [K08048; EC 4.6.1.1]
* ADCY9 (122471737): adenylate cyclase type 9 [K08049; EC 4.6.1.1]
* NR5A1 (122475167): steroidogenic factor 1 [K08560]
* NR0B1 (122477420): nuclear receptor subfamily 0 group B member 1 [K08562]
* CREB5 (122488047): cyclic AMP-responsive element-binding protein 5 isoform X1 [K09047]
* CREB3 (122474966): cyclic AMP-responsive element-binding protein 3 [K09048]
* CREB3L4 (122476151): cyclic AMP-responsive element-binding protein 3-like protein 4 isoform X1 [K09048]
* CREB3L1 (122483751): cyclic AMP-responsive element-binding protein 3-like protein 1 [K09048]
* CREB3L3 (122486712): cyclic AMP-responsive element-binding protein 3-like protein 3 isoform X1 [K09048]
* CREB3L2 (122488369): cyclic AMP-responsive element-binding protein 3-like protein 2 isoform X1 [K09048]
* ATF6B (122478274): cyclic AMP-dependent transcription factor ATF-6 beta isoform X1 [K09049]
* PBX1 (122476368): pre-B-cell leukemia transcription factor 1 isoform X1 [K09355]
* AGT (122492757): angiotensinogen [K09821]
* LDLR (122486884): low-density lipoprotein receptor isoform X1 [K12473]
* SCARB1 (122470134): scavenger receptor class B member 1 isoform X1 [K13885]
* NCEH1 (122491726): neutral cholesterol ester hydrolase 1 [K14349; EC 3.1.1.-]
* ORAI1 (122470191): calcium release-activated calcium channel protein 1 [K16056]
* STAR (122473586): steroidogenic acute regulatory protein, mitochondrial [K16931]
* PDE8A (122468215): high affinity cAMP-specific and IBMX-insensitive 3',5'-cyclic phosphodiesterase 8A isoform X1 [K18437; EC 3.1.4.53]
* PDE8B (122490078): high affinity cAMP-specific and IBMX-insensitive 3',5'-cyclic phosphodiesterase 8B isoform X1 [K18437; EC 3.1.4.53]
* MRAP (122491236): melanocortin-2 receptor accessory protein [K22398]
